Thiamine diphosphate biosynthesis in Pedobacter ginsenosidimutans

Class: Cofactor biosynthesis. Proteins placed by automatic annotation (unreviewed entries).

Sub-pathway: thiamine phosphate from 4-amino-2-methyl-5-diphosphomethylpyrimidine and 4-methyl-5-(2-phosphoethyl)-thiazole
Step 1 of 1: thiamine phosphate synthase (EC 2.5.1.3). Genes: thiE (ASU31_24685, A0A0T5VHR5)
  4-methyl-5-(2-phosphooxyethyl)-thiazole + 4-amino-2-methyl-5-(diphosphooxymethyl)pyrimidine + H(+) = thiamine phosphate + diphosphate [RHEA:22328]
  2-[(2R,5Z)-2-carboxy-4-methylthiazol-5(2H)-ylidene]ethyl phosphate + 4-amino-2-methyl-5-(diphosphooxymethyl)pyrimidine + 2 H(+) = thiamine phosphate + CO2 + diphosphate [RHEA:47844]
  2-(2-carboxy-4-methylthiazol-5-yl)ethyl phosphate + 4-amino-2-methyl-5-(diphosphooxymethyl)pyrimidine + 2 H(+) = thiamine phosphate + CO2 + diphosphate [RHEA:47848]

Sub-pathway: thiamine diphosphate from thiamine phosphate
Step 1 of 1: thiamine-phosphate kinase (EC 2.7.4.16). Genes: thiL (ASU31_03450, A0A0T5VUR2)
  thiamine phosphate + ATP = thiamine diphosphate + ADP [RHEA:15913]

Not placed at a step:
Member: phosphomethylpyrimidine synthase (EC 4.1.99.17). Genes: thiC (ASU31_24695, A0A0T5VHR1)
  5-amino-1-(5-phospho-beta-D-ribosyl)imidazole + S-adenosyl-L-methionine = 4-amino-2-methyl-5-(phosphooxymethyl)pyrimidine + CO + 5'-deoxyadenosine + formate + L-methionine + 3 H(+) [RHEA:24840]
Member: thiazole synthase (EC 2.8.1.10). Genes: thiG (ASU31_24680, A0A0T5VIH7)
  [ThiS sulfur-carrier protein]-C-terminal-Gly-aminoethanethioate + 2-iminoacetate + 1-deoxy-D-xylulose 5-phosphate = [ThiS sulfur-carrier protein]-C-terminal Gly-Gly + 2-[(2R,5Z)-2-carboxy-4-methylthiazol-5(2H)-ylidene]ethyl phosphate + 2 H2O + H(+) [RHEA:26297]
